Glycolysis in Ruminiclostridium herbifermentans

Class: Carbohydrate degradation. Proteins placed by automatic annotation (unreviewed entries).

Sub-pathway: D-glyceraldehyde 3-phosphate and glycerone phosphate from D-glucose
Step 1 of 4: hexokinase (EC 2.7.1.1). Genes: EHE19_002330 (A0A4U7JJE6)
  D-fructose + ATP = D-fructose 6-phosphate + ADP + H(+) [RHEA:16125]
Step 2 of 4: glucose-6-phosphate isomerase (EC 5.3.1.9). Genes: pgi (EHE19_007425, A0A4U7JLW3)
  alpha-D-glucose 6-phosphate = beta-D-fructose 6-phosphate [RHEA:11816]
Step 3 of 4: diphosphate--fructose-6-phosphate 1-phosphotransferase (EC 2.7.1.90). Genes: pfp (EHE19_005510, A0A4U7JBG9)
  beta-D-fructose 6-phosphate + diphosphate = beta-D-fructose 1,6-bisphosphate + phosphate + H(+) [RHEA:13613]
Step 3 of 4: 6-phosphofructokinase (EC 2.7.1.11). Genes: pfkA (EHE19_005915, A0A4U7JBT9)
  beta-D-fructose 6-phosphate + ATP = beta-D-fructose 1,6-bisphosphate + ADP + H(+) [RHEA:16109]

Sub-pathway: D-glyceraldehyde 3-phosphate from glycerone phosphate
Step 1 of 1: triose-phosphate isomerase (EC 5.3.1.1). Genes: tpiA (EHE19_005315, A0A4U7JB07)
  D-glyceraldehyde 3-phosphate = dihydroxyacetone phosphate [RHEA:18585]

Sub-pathway: pyruvate from D-glyceraldehyde 3-phosphate
Step 2 of 5: phosphoglycerate kinase (EC 2.7.2.3). Genes: pgk (EHE19_005310, A0A7H1VR58)
  (2R)-3-phosphoglycerate + ATP = (2R)-3-phospho-glyceroyl phosphate + ADP [RHEA:14801]
Step 3 of 5: phosphoglycerate mutase (2,3-diphosphoglycerate-dependent) (EC 5.4.2.11); phosphoglycerate mutase (2,3-diphosphoglycerate-independent) (EC 5.4.2.12). Genes: gpmI (EHE19_005320, A0A4U7JAZ7)
  (2R)-2-phosphoglycerate = (2R)-3-phosphoglycerate [RHEA:15901]
Step 4 of 5: phosphopyruvate hydratase (EC 4.2.1.11). Genes: eno (EHE19_005330, A0A4U7JBE3)
  (2R)-2-phosphoglycerate = phosphoenolpyruvate + H2O [RHEA:10164]
Step 5 of 5: pyruvate kinase (EC 2.7.1.40). Genes: pyk (EHE19_006110, A0A4U7JBV7)
  pyruvate + ATP = phosphoenolpyruvate + ADP + H(+) [RHEA:18157]
